Target: Cyp2e1
Organism: Rattus norvegicus (translated from human by orthology)
Evidence: text mining, prediction, high-throughput screens or automatic expansion of pathway diagrams; not curated as such by hand
Identifier: P05182
Protein name: Cytochrome P450 2E1

Text-mined or predicted regulation:
Nfe2l2 (Nuclear factor erythroid 2-related factor 2) induces transcription of Cyp2e1 [ExTRI; PMID 19671018, 23400918]
Atf4 (Cyclic AMP-dependent transcription factor ATF-4) induces transcription of Cyp2e1 [ExTRI; PMID 24373582]
Cebpb (CCAAT/enhancer-binding protein beta) induces transcription of Cyp2e1 [ExTRI; PMID 7710685]
Dbp (D site-binding protein) induces transcription of Cyp2e1 [ExTRI; PMID 7710685]
Hnf1b (Hepatocyte nuclear factor 1-beta) induces transcription of Cyp2e1 [ExTRI; PMID 7710685]
Nfat5 (Nuclear factor of activated T-cells 5) induces transcription of Cyp2e1 [ExTRI; PMID 17440116]
Nr2f1 induces transcription of Cyp2e1 [ExTRI; PMID 15488474]
Sp1 (Transcription factor Sp1) induces transcription of Cyp2e1 [ExTRI; PMID 12529372]
Transcription factors without a cited paper, each regulates transcription of Cyp2e1: A0A8I5ZMQ8, Egr1, Foxa1, Gata3, Hnf4a, Tfap2c [PAZAR, DoRothEA confidence D]; Elf5, Hes1, Satb1 [ReMap, DoRothEA confidence D]; Ets1 [HOCOMOCO, PAZAR, DoRothEA confidence C]